Target: Eeig2
Organism: Rattus norvegicus (translated from human by orthology)
Evidence: text mining, prediction, high-throughput screens or automatic expansion of pathway diagrams; not curated as such by hand
Identifier: A0A0G2JVH9

Text-mined or predicted regulation:
1. Tp53 (Cellular tumor antigen p53) regulates transcription of Eeig2 [PAZAR, DoRothEA confidence D; PMID 21394211]
2. Transcription factors without a cited paper, each regulates transcription of Eeig2: A0A8I5ZMQ8, Egr1, Fos, Foxa1, Gata2, Gata3, Hnf4a, Mitf, Tal1, Tfap2c [PAZAR, DoRothEA confidence D]; Ep300, Rad21 [ENCODE-proximal]; Esr1, Ets1, Runx1 [ARACNe-GTEx, PAZAR, DoRothEA confidence D]; Mbd3 [ReMap, DoRothEA confidence D]